Organism: Pedobacter soli. Proteins placed by automatic annotation (unreviewed entries).

Sub-pathway: L-tryptophan from chorismate
Step 3 of 5: phosphoribosylanthranilate isomerase (EC 5.3.1.24). Genes: trpF (SAMN04488024_10612, A0A1G6V8R7)
  N-(5-phospho-beta-D-ribosyl)anthranilate = 1-(2-carboxyphenylamino)-1-deoxy-D-ribulose 5-phosphate [RHEA:21540]
Step 4 of 5: indole-3-glycerol-phosphate synthase (EC 4.1.1.48). Genes: trpC (SAMN04488024_105299, A0A1G6UBC9)
  1-(2-carboxyphenylamino)-1-deoxy-D-ribulose 5-phosphate + H(+) = (1S,2R)-1-C-(indol-3-yl)glycerol 3-phosphate + CO2 + H2O [RHEA:23476]
Step 5 of 5: tryptophan synthase (EC 4.2.1.20). Genes: trpA (SAMN04488024_10610, A0A1G6V6C3), trpB (SAMN04488024_10611, A0A1G6V6Z4)
  (1S,2R)-1-C-(indol-3-yl)glycerol 3-phosphate + L-serine = D-glyceraldehyde 3-phosphate + L-tryptophan + H2O [RHEA:10532]

Pathway: L-tryptophan biosynthesis (amino-acid biosynthesis) in Pedobacter soli.
